Lipid IV(A) biosynthesis in Granulicella tundricola MP5ACTX9

Class: Glycolipid biosynthesis. Proteins placed by automatic annotation (unreviewed entries).

Sub-pathway: lipid IV(A) from (3R)-3-hydroxytetradecanoyl-[acyl-carrier-protein] and UDP-N-acetyl-alpha-D-glucosamine
Step 2 of 6: UDP-3-O-acyl-N-acetylglucosamine deacetylase (EC 3.5.1.108). Genes: lpxC (AciX9_3714, E8WVV6)
  a UDP-3-O-[(3R)-3-hydroxyacyl]-N-acetyl-alpha-D-glucosamine + H2O = a UDP-3-O-[(3R)-3-hydroxyacyl]-alpha-D-glucosamine + acetate [RHEA:67816]
Step 6 of 6: tetraacyldisaccharide 4'-kinase (EC 2.7.1.130). Genes: lpxK (AciX9_0840, E8X142)
  a lipid A disaccharide + ATP = a lipid IVA + ADP + H(+) [RHEA:67840]
